Organism: Anaeromicrobium sediminis. Proteins placed by automatic annotation (unreviewed entries).

Sub-pathway: dUMP from dCTP (dUTP route)
Step 2 of 2: dUTP diphosphatase (EC 3.6.1.23). Genes: dut (CCE28_01965, A0A267MNV8)
  dUTP + H2O = dUMP + diphosphate + H(+) [RHEA:10248]

Pathway: dUMP biosynthesis (pyrimidine metabolism) in Anaeromicrobium sediminis.
